Tecpr1
Organism: Rattus norvegicus (translated from human by orthology)
Evidence: text mining, prediction, high-throughput screens or automatic expansion of pathway diagrams; not curated as such by hand
Identifier: Q3ZBA0
Protein name: Tectonin beta-propeller repeat-containing protein 1

Text-mined or predicted regulation:
Transcription factors without a cited paper, each regulates transcription of Tecpr1: A0A8I5ZMQ8, E2f4, Egr1, Esr1, Fos, Foxa1, Hnf4a, Tfap2c [PAZAR, DoRothEA confidence D]; Ep300 [ENCODE-distal]; Ets1 [HOCOMOCO, PAZAR, DoRothEA confidence C]; Rara [ReMap, DoRothEA confidence D]; Snapc4 [ARACNe-GTEx, ReMap, DoRothEA confidence C]